External stimuli response > pathogen > pattern-triggered immunity (PTI) network > bacterial elicitor response > FLS2-BAK1 flagellin receptor complex > dynamically associated protein kinase (BIK1)
Spirodela polyrhiza, MapMan bin assignment (PLAZA 5.0)

Identifier: 26.9.1.1.1.3
Parent bin: External stimuli response > pathogen > pattern-triggered immunity (PTI) network > bacterial elicitor response > FLS2-BAK1 flagellin receptor complex

Genes assigned to this bin (2):
- Spipo23G0016900
- Spipo29G0024900
